Organism: Sinomicrobium oceani. Proteins placed by automatic annotation (unreviewed entries).

Sub-pathway: 7,8-diaminononanoate from 8-amino-7-oxononanoate (SAM route)
Step 1 of 1: adenosylmethionine--8-amino-7-oxononanoate transaminase (EC 2.6.1.62). Genes: bioA (SAMN02927921_01564, A0A1K1P1G0)
  (8S)-8-amino-7-oxononanoate + S-adenosyl-L-methionine = S-adenosyl-4-methylsulfanyl-2-oxobutanoate + (7R,8S)-7,8-diammoniononanoate [RHEA:16861]

Sub-pathway: biotin from 7,8-diaminononanoate
Step 1 of 2: dethiobiotin synthase (EC 6.3.3.3). Genes: bioD (SAMN02927921_01566, A0A1K1P1L0)
  (7R,8S)-7,8-diammoniononanoate + CO2 + ATP = (4R,5S)-dethiobiotin + ADP + phosphate + 3 H(+) [RHEA:15805]
Step 2 of 2: biotin synthase (EC 2.8.1.6). Genes: bioB (SAMN02927921_01083, A0A1K1N7Q5)
  (4R,5S)-dethiobiotin + (sulfur carrier)-SH + 2 reduced [2Fe-2S]-[ferredoxin] + 2 S-adenosyl-L-methionine = (sulfur carrier)-H + biotin + 2 5'-deoxyadenosine + 2 L-methionine + 2 oxidized [2Fe-2S]-[ferredoxin] [RHEA:22060]

Pathway: biotin biosynthesis (cofactor biosynthesis) in Sinomicrobium oceani.
